Glycerophospholipid metabolism in Oxynema acuminatum PCC 6304

Class: Membrane lipid metabolism. Proteins placed by automatic annotation (unreviewed entries).

Member: glycerol-3-phosphate dehydrogenase [NAD(P)(+)] (EC 1.1.1.94); glycerol-3-phosphate dehydrogenase (NAD(+)) (EC 1.1.1.8). Genes: gpsA (Oscil6304_3978, K9TNB8)
  sn-glycerol 3-phosphate + NAD(+) = dihydroxyacetone phosphate + NADH + H(+) [RHEA:11092]
  sn-glycerol 3-phosphate + NADP(+) = dihydroxyacetone phosphate + NADPH + H(+) [RHEA:11096]
